Amino acids and related molecules in Algoriphagus hitonicola DSM 19315
Subsystem of EMBL GEMs Algoriphagus hitonicola DSM 19315, a genome-scale metabolic model of Algoriphagus hitonicola DSM 19315. It holds 12 reactions and 9 genes.
The model file names no subsystems; reactions are grouped by the subsystem or pathway that their identifiers have in BiGG, VMH, KEGG or MetaCyc, so a group may be only a fragment of its pathway.

reaction | equation | compartment | EC | gene rule | PMID
ARGN_1: Arginase | L-Arginine + H2O => Urea + L Ornithine | cytosol | 3.5.3.1 | WP_092793536.1 | -
OCBT_1: Ornithine carbamoyltransferase | Carbamoyl phosphate + L Ornithine <=> L-Citrulline + H+ + Phosphate | cytosol | 2.1.3.3 | - | -
DHAD3: Dihydroxy acid dehydratase  2 3 dihydroxy 3 methylpentanoate | (R)-2,3-Dihydroxy-3-methylpentanoate => H2O + R 2 Oxo 3 methylpentanoate | cytosol | - | WP_092788757.1 | -
ILEDHr: Isoleucine dehydrogenase | H2O + L-Isoleucine + NAD+ <=> H+ + NADH + Ammonium + R 2 Oxo 3 methylpentanoate | cytosol | 1.4.1.20, 1.4.1.9 | WP_092792881.1 | -
GGTAe2: Gamma glutamyltransferase | Reduced glutathione + H2O <=> Cys-Gly + L-Glutamate | extracellular space | 3.4.19, 3.4.19.13 | WP_092789598.1 | -
IG3PS_1: Imidazole glycerol 3 phosphate synthase | L-Glutamine + 5-[(5-phospho-1-deoxyribulos-1-ylamino)methylideneamino]-1-(5-phosphoribosyl)imidazole-4-carboxamide => 5-Amino-1-(5-Phospho-D-ribosyl)imidazole-4-carboxamide + D-erythro-1-(Imidazol-4-yl)glycerol 3-phosphate + L-Glutamate + 2 H+ | cytosol | 2.4.2.-, 4.1.3.-, 4.3.2. | WP_092788338.1 | -
HSTPTr: Histidinol phosphate transaminase | L-Glutamate + 3-(Imidazol-4-yl)-2-oxopropyl phosphate => 2-Oxoglutarate + H+ + L-Histidinol phosphate | cytosol | 2.6.1.9 | WP_092792661.1 | -
IZPN_1: Imidazolonepropionase | H2O + 4-Imidazolone-5-propanoate => N-Formimidoyl-L-glutamate | cytosol | 3.5.2, 3.5.2.7 | WP_092788671.1 | -
MMSDHir: Methylmalonate semialdehyde dehydrogenase  acylating | CoA + NAD+ + S Methylmalonate semialdehyde => CO2 + NADH + Propanoyl-CoA | cytosol | - | - | -
TRPAS1: Tryptophanase  L cysteine | L-Cysteine + H2O => H+ + Hydrogen sulfide + Ammonium + Pyruvate | cytosol | 4.4.1.1, 4.4.1.28, 4.4.1.8 | WP_092788502.1 | -
METSR_S1: L methionine S oxide reductase  trdrd | Reduced thioredoxin + L Methionine S oxide => H2O + L-Methionine + Oxidized thioredoxin | cytosol | 1.8.4.13, 1.8.4.14 | WP_092788386.1 | -
METSR_S2: L methionine S oxide reductase  H2O2 | Hydrogen peroxide + L-Methionine => H2O + L Methionine S oxide | cytosol | - | WP_092788386.1 | -

Genes: WP_092793536.1, WP_092788757.1, WP_092789598.1, WP_092792661.1, WP_092788338.1, WP_092792881.1, WP_092788671.1, WP_092788386.1, WP_092788502.1